One subsystem of EMBL GEMs Vibrio tubiashii ATCC 19109, a genome-scale metabolic model of Vibrio tubiashii ATCC 19109: 199 reactions and 9 genes (part 1 of 2).
The model file names no subsystems; reactions are grouped by the subsystem or pathway that their identifiers have in BiGG, VMH, KEGG or MetaCyc, so a group may be only a fragment of its pathway.

1. 23cAMP transport via diffusion (extracellular to periplasm)
   2',3'-Cyclic AMP [extracellular space] ⇌ 2',3'-Cyclic AMP [periplasm]
   Genes: IX91_RS02485 or IX91_RS05685 or IX91_RS11300

2. 23cCMP transport via diffusion (extracellular to periplasm)
   2',3'-Cyclic CMP [extracellular space] ⇌ 2',3'-Cyclic CMP [periplasm]
   Genes: IX91_RS02485 or IX91_RS05685 or IX91_RS11300

3. 23cGMP transport via diffusion (extracellular to periplasm)
   2',3'-Cyclic GMP [extracellular space] ⇌ 2',3'-Cyclic GMP [periplasm]
   Genes: IX91_RS02485 or IX91_RS05685 or IX91_RS11300

4. 23cUMP transport via diffusion (extracellular to periplasm)
   2',3'-Cyclic UMP [extracellular space] ⇌ 2',3'-Cyclic UMP [periplasm]
   Genes: IX91_RS02485 or IX91_RS05685 or IX91_RS11300

5. 2,3-diaminopropionate transport via diffusion
   2,3-diaminopropionate [extracellular space] ⇌ 2,3-diaminopropionate [periplasm]
   Genes: IX91_RS02485 or IX91_RS05685 or IX91_RS11300

6. 3AMP transport via diffusion (extracellular to periplasm)
   3'-AMP [extracellular space] ⇌ 3'-AMP [periplasm]
   Genes: IX91_RS02485 or IX91_RS05685 or IX91_RS11300

7. 3CMP transport via diffusion (extracellular to periplasm)
   3'-cmp [extracellular space] ⇌ 3'-cmp [periplasm]
   Genes: IX91_RS02485 or IX91_RS05685 or IX91_RS11300

8. 3GMP transport via diffusion (extracellular to periplasm)
   3'-GMP [extracellular space] ⇌ 3'-GMP [periplasm]
   Genes: IX91_RS02485 or IX91_RS05685 or IX91_RS11300

9. 3 hydroxyphenylacetic acid transport via diffusion extracellular to periplasm
   3 Hydroxyphenylacetic acid [extracellular space] ⇌ 3 Hydroxyphenylacetic acid [periplasm]
   Genes: IX91_RS02485 or IX91_RS05685 or IX91_RS11300

10. LalaDgluMdap (tripeptide) transport via diffusion (extracellular to periplasm)
   L-alanine-D-glutamate-meso-2,6-diaminoheptanedioate [extracellular space] ⇌ L-alanine-D-glutamate-meso-2,6-diaminoheptanedioate [periplasm]
   Genes: IX91_RS02485 or IX91_RS05685 or IX91_RS11300

11. 3UMP transport via diffusion (extracellular to periplasm)
   3'-UMP [extracellular space] ⇌ 3'-UMP [periplasm]
   Genes: IX91_RS02485 or IX91_RS05685 or IX91_RS11300

12. 4-hydroxyphenylacetaldehyde transport via diffusion (extracellular to periplasm)
   4-Hydroxyphenylacetaldehyde [extracellular space] ⇌ 4-Hydroxyphenylacetaldehyde [periplasm]
   Genes: IX91_RS02485 or IX91_RS05685 or IX91_RS11300

13. LalaDgluMdapDala (pentapeptide) transport via diffusion (extracellular to periplasm)
   L-alanine-D-glutamate-meso-2,6-diaminoheptanedioate-D-alanine [extracellular space] ⇌ L-alanine-D-glutamate-meso-2,6-diaminoheptanedioate-D-alanine [periplasm]
   Genes: IX91_RS02485 or IX91_RS05685 or IX91_RS11300

14. 4-aminobutyrate transport via diffusion (extracellular to periplasm)
   4-Aminobutanoate [extracellular space] ⇌ 4-Aminobutanoate [periplasm]
   Genes: IX91_RS02485 or IX91_RS05685 or IX91_RS11300

15. Acetoacetate transport via diffusion (extracellular to periplasm)
   Acetoacetate [extracellular space] ⇌ Acetoacetate [periplasm]
   Genes: IX91_RS02485 or IX91_RS05685 or IX91_RS11300

16. Acetaldehyde transport via diffusion (extracellular to periplasm)
   Acetaldehyde [extracellular space] ⇌ Acetaldehyde [periplasm]
   Genes: IX91_RS02485 or IX91_RS05685 or IX91_RS11300

17. N-acetyl-D-galactosamine 1-phosphate transport via diffusion (extracellular to periplasm)
   N-Acetyl-D-galactosamine 1-phosphate [extracellular space] ⇌ N-Acetyl-D-galactosamine 1-phosphate [periplasm]
   Genes: IX91_RS02485 or IX91_RS05685 or IX91_RS11300

18. N-acetyl-D-glucosamine 1-phosphate transport via diffusion (extracellular to periplasm)
   N-Acetyl-D-glucosamine 1-phosphate [extracellular space] ⇌ N-Acetyl-D-glucosamine 1-phosphate [periplasm]
   Genes: IX91_RS02485 or IX91_RS05685 or IX91_RS11300

19. N-Acetyl-D-glucosamine transport via diffusion (extracellular to periplasm)
   N-Acetyl-D-glucosamine [extracellular space] ⇌ N-Acetyl-D-glucosamine [periplasm]
   Genes: IX91_RS02485 or IX91_RS05685 or IX91_RS11300

20. O-Acetyl-L-serine transport via diffusion (extracellular to periplasm)
   O-Acetyl-L-serine [extracellular space] ⇌ O-Acetyl-L-serine [periplasm]
   Genes: IX91_RS02485 or IX91_RS05685 or IX91_RS11300

21. Acetate transport via diffusion (extracellular to periplasm)
   Acetate [extracellular space] ⇌ Acetate [periplasm]
   Genes: IX91_RS02485 or IX91_RS06625 or IX91_RS06030 or IX91_RS05685 or IX91_RS11300

22. Adenine transport via diffusion (extracellular to periplasm)
   Adenine [extracellular space] ⇌ Adenine [periplasm]
   Genes: IX91_RS02485 or IX91_RS05685 or IX91_RS11300

23. Agmatine transport via diffusion (extracellular to periplasm)
   Agmatine [extracellular space] ⇌ Agmatine [periplasm]
   Genes: IX91_RS02485 or IX91_RS05685 or IX91_RS11300

24. Alpha-ketoglutarate transport via diffusion (extracellular to periplasm)
   2-Oxoglutarate [extracellular space] ⇌ 2-Oxoglutarate [periplasm]
   Genes: IX91_RS02485 or IX91_RS05685 or IX91_RS11300

25. D-alanyl-D-alanine (DalaDala) transport via diffusion (extracellular to periplasm)
   D-Alanyl-D-alanine [extracellular space] ⇌ D-Alanyl-D-alanine [periplasm]
   Genes: IX91_RS02485 or IX91_RS05685 or IX91_RS11300

26. L-alanine transport via diffusion (extracellular to periplasm)
   L-Alanine [extracellular space] ⇌ L-Alanine [periplasm]
   Genes: IX91_RS02485 or IX91_RS05685 or IX91_RS11300

27. AMP transport via diffusion (extracellular to periplasm)
   AMP [extracellular space] ⇌ AMP [periplasm]
   Genes: IX91_RS02485 or IX91_RS05685 or IX91_RS11300

28. GlcNAc-anhMurNAc transport via diffusion (extracellular to periplasm)
   N-Acetyl-D-glucosamine(anhydrous)N-Acetylmuramic acid [extracellular space] ⇌ N-Acetyl-D-glucosamine(anhydrous)N-Acetylmuramic acid [periplasm]
   Genes: IX91_RS02485 or IX91_RS05685 or IX91_RS11300

29. L-arabinose transport via diffusion (extracellular to periplasm)
   L-Arabinose [extracellular space] ⇌ L-Arabinose [periplasm]
   Genes: IX91_RS02485 or IX91_RS05685 or IX91_RS11300

30. L-arginine transport via diffusion (extracellular to periplasm)
   L-Arginine [extracellular space] ⇌ L-Arginine [periplasm]
   Genes: IX91_RS02485 or IX91_RS05685 or IX91_RS11300

31. L-ascorbate transport via diffusion (extracellular to periplasm)
   L-Ascorbate [extracellular space] ⇌ L-Ascorbate [periplasm]
   Genes: IX91_RS02485 or IX91_RS05685 or IX91_RS11300

32. L-asparagine transport via diffusion (extracellular to periplasm)
   L-Asparagine [extracellular space] ⇌ L-Asparagine [periplasm]
   Genes: IX91_RS02485 or IX91_RS05685 or IX91_RS11300

33. Arsenite transport via diffusion (extracellular to periplasm)
   Arsenite [extracellular space] ⇌ Arsenite [periplasm]
   Genes: IX91_RS02485 or IX91_RS05685 or IX91_RS11300

34. L-aspartate transport via diffusion (extracellular to periplasm)
   L-Aspartate [extracellular space] ⇌ L-Aspartate [periplasm]
   Genes: IX91_RS02485 or IX91_RS05685 or IX91_RS11300

35. Butyrate transport via diffusion (extracellular to periplasm)
   Butyrate (n-C4:0) [extracellular space] ⇌ Butyrate (n-C4:0) [periplasm]
   Genes: IX91_RS02485 or IX91_RS06625 or IX91_RS06030 or IX91_RS05685 or IX91_RS11300

36. Calcium (Ca+2) transport via diffusion (extracellular to periplasm), EC 3.6.3.8
   Calcium [extracellular space] ⇌ Calcium [periplasm]
   Genes: IX91_RS02485 or IX91_RS06625 or IX91_RS06030 or IX91_RS05685 or IX91_RS11300

37. Cadmium (Cd+2) transport via diffusion (extracellular to periplasm)
   Cadmium [extracellular space] ⇌ Cadmium [periplasm]
   Genes: IX91_RS02485 or IX91_RS06625 or IX91_RS06030 or IX91_RS05685 or IX91_RS11300

38. L-Cysteinylglycine transport via diffusion (extracellular to periplasm)
   Cys-Gly [extracellular space] ⇌ Cys-Gly [periplasm]
   Genes: IX91_RS02485 or IX91_RS05685 or IX91_RS11300

39. Choline transport via diffusion (extracellular to periplasm)
   Choline [extracellular space] ⇌ Choline [periplasm]
   Genes: IX91_RS02485 or IX91_RS05685 or IX91_RS11300

40. Chitobiose transport via diffusion (extracellular to periplasm)
   N,N'-diacetylchitobiose [extracellular space] ⇌ N,N'-diacetylchitobiose [periplasm]
   Genes: IX91_RS02485 or IX91_RS05685 or IX91_RS11300

41. Chloride (Cl-1) transport via diffusion (extracellular to periplasm)
   Chloride [extracellular space] ⇌ Chloride [periplasm]
   Genes: IX91_RS02485 or IX91_RS06625 or IX91_RS06030 or IX91_RS05685 or IX91_RS11300

42. CMP transport via diffusion (extracellular to periplasm)
   CMP [extracellular space] ⇌ CMP [periplasm]
   Genes: IX91_RS02485 or IX91_RS05685 or IX91_RS11300

43. Chloramphenicol transport via diffusion (extracellular to periplasm)
   Chloramphenicol [extracellular space] ⇌ Chloramphenicol [periplasm]
   Genes: IX91_RS02485 or IX91_RS05685 or IX91_RS11300

44. CO2 transport via diffusion (extracellular to periplasm)
   CO2 [extracellular space] ⇌ CO2 [periplasm]
   Genes: IX91_RS02485 or IX91_RS06625 or IX91_RS06030 or IX91_RS05685 or IX91_RS11300

45. Cobalt (Co+2) transport via diffusion (extracellular to periplasm)
   Co2+ [extracellular space] ⇌ Co2+ [periplasm]
   Genes: IX91_RS02485 or IX91_RS06625 or IX91_RS06030 or IX91_RS05685 or IX91_RS11300

46. Cytosine transport via diffusion (extracellular to periplasm)
   Cytosine [extracellular space] ⇌ Cytosine [periplasm]
   Genes: IX91_RS02485 or IX91_RS05685 or IX91_RS11300

47. Copper (Cu+2) transport via diffusion (extracellular to periplasm)
   Cu2+ [extracellular space] ⇌ Cu2+ [periplasm]
   Genes: IX91_RS02485 or IX91_RS06625 or IX91_RS06030 or IX91_RS05685 or IX91_RS11300

48. Copper (Cu+1) transport via diffusion (extracellular to periplasm)
   Cu+ [extracellular space] ⇌ Cu+ [periplasm]
   Genes: IX91_RS02485 or IX91_RS06625 or IX91_RS06030 or IX91_RS05685 or IX91_RS11300

49. Cyanide transport via diffusion (extracellular to periplasm)
   Hydrogen cyanide [extracellular space] ⇌ Hydrogen cyanide [periplasm]
   Genes: IX91_RS02485 or IX91_RS05685 or IX91_RS11300

50. D-cysteine transport via diffusion (extracellular to periplasm)
   D-Cysteine [extracellular space] ⇌ D-Cysteine [periplasm]
   Genes: IX91_RS02485 or IX91_RS05685 or IX91_RS11300

51. L-cysteine transport via diffusion (extracellular to periplasm)
   L-Cysteine [extracellular space] ⇌ L-Cysteine [periplasm]
   Genes: IX91_RS02485 or IX91_RS05685 or IX91_RS11300

52. Cytidine transport via diffusion (extracellular to periplasm)
   Cytidine [extracellular space] ⇌ Cytidine [periplasm]
   Genes: IX91_RS02485 or IX91_RS05685 or IX91_RS11300

53. D-Alanine transport via diffusion (extracellular to periplasm)
   D-Alanine [extracellular space] ⇌ D-Alanine [periplasm]
   Genes: IX91_RS02485 or IX91_RS05685 or IX91_RS11300

54. DAMP transport via diffusion (extracellular to periplasm)
   DAMP [extracellular space] ⇌ DAMP [periplasm]
   Genes: IX91_RS02485 or IX91_RS05685 or IX91_RS11300

55. D-arabinose transport via diffusion (extracellular to periplasm)
   D Arabinose [extracellular space] ⇌ D Arabinose [periplasm]
   Genes: IX91_RS02485 or IX91_RS05685 or IX91_RS11300

56. Decanoate transport via diffusion (extracellular to periplasm)
   Decanoate (n-C10:0) [extracellular space] ⇌ Decanoate (n-C10:0) [periplasm]
   Genes: IX91_RS02485 or IX91_RS05685 or IX91_RS11300

57. DCMP transport via diffusion (extracellular to periplasm)
   DCMP [extracellular space] ⇌ DCMP [periplasm]
   Genes: IX91_RS02485 or IX91_RS05685 or IX91_RS11300

58. DGMP transport via diffusion (extracellular to periplasm)
   DGMP [extracellular space] ⇌ DGMP [periplasm]
   Genes: IX91_RS02485 or IX91_RS05685 or IX91_RS11300

59. Deoxyguanosine transport via diffusion (extracellular to periplasm)
   Deoxyguanosine [extracellular space] ⇌ Deoxyguanosine [periplasm]
   Genes: IX91_RS02485 or IX91_RS05685 or IX91_RS11300

60. Dihydroxyacetone transport via diffusion (extracellular to periplasm)
   Dihydroxyacetone [extracellular space] ⇌ Dihydroxyacetone [periplasm]
   Genes: IX91_RS02485 or IX91_RS05685 or IX91_RS11300

61. DIMP transport via diffusion (extracellular to periplasm)
   DIMP [extracellular space] ⇌ DIMP [periplasm]
   Genes: IX91_RS02485 or IX91_RS05685 or IX91_RS11300

62. Deoxyinosine transport via diffusion (extracellular to periplasm)
   Deoxyinosine [extracellular space] ⇌ Deoxyinosine [periplasm]
   Genes: IX91_RS02485 or IX91_RS05685 or IX91_RS11300

63. D-lactate transport via diffusion (extracellular to periplasm)
   D-Lactate [extracellular space] ⇌ D-Lactate [periplasm]
   Genes: IX91_RS02485 or IX91_RS05685 or IX91_RS11300

64. Dimethyl sulfoxide transport via diffusion (extracellular to periplasm)
   Dimethyl sulfoxide [extracellular space] ⇌ Dimethyl sulfoxide [periplasm]
   Genes: IX91_RS02485 or IX91_RS05685 or IX91_RS11300

65. Dimethyl sulfide transport via diffusion (extracellular to periplasm)
   Dimethyl sulfide [extracellular space] ⇌ Dimethyl sulfide [periplasm]
   Genes: IX91_RS02485 or IX91_RS05685 or IX91_RS11300

66. Doxorubicin transport via diffusion (extracellular to periplasm)
   Doxorubicin [extracellular space] ⇌ Doxorubicin [periplasm]
   Genes: IX91_RS02485 or IX91_RS05685 or IX91_RS11300

67. DTMP transport via diffusion (extracellular to periplasm)
   DTMP [extracellular space] ⇌ DTMP [periplasm]
   Genes: IX91_RS02485 or IX91_RS05685 or IX91_RS11300

68. DUMP transport via diffusion (extracellular to periplasm)
   DUMP [extracellular space] ⇌ DUMP [periplasm]
   Genes: IX91_RS02485 or IX91_RS05685 or IX91_RS11300

69. Ethanolamine transport via diffusion (extracellular)
   Ethanolamine [extracellular space] ⇌ Ethanolamine [periplasm]
   Genes: IX91_RS02485 or IX91_RS05685 or IX91_RS11300

70. Ethanol transport via diffusion (extracellular to periplasm)
   Ethanol [extracellular space] ⇌ Ethanol [periplasm]
   Genes: IX91_RS02485 or IX91_RS06625 or IX91_RS06030 or IX91_RS05685 or IX91_RS11300

71. Fructose 6-phosphate transport via diffusion (extracellular to periplasm)
   D-Fructose 6-phosphate [extracellular space] ⇌ D-Fructose 6-phosphate [periplasm]
   Genes: IX91_RS02485 or IX91_RS05685 or IX91_RS11300

72. Formaldehyde transport via diffusion (extracellular to periplasm)
   Formaldehyde [extracellular space] ⇌ Formaldehyde [periplasm]
   Genes: IX91_RS02485 or IX91_RS05685 or IX91_RS11300

73. Iron (II) transport via diffusion (extracellular to periplasm)
   Fe2+ [extracellular space] ⇌ Fe2+ [periplasm]
   Genes: IX91_RS02485 or IX91_RS06625 or IX91_RS06030 or IX91_RS05685 or IX91_RS11300

74. Iron (III) transport via diffusion (extracellular to periplasm)
   Fe3+ [extracellular space] ⇌ Fe3+ [periplasm]
   Genes: IX91_RS02485 or IX91_RS06625 or IX91_RS06030 or IX91_RS05685 or IX91_RS11300

75. Formamide transport via diffusion extracellular to periplasm
   Formamide [extracellular space] ⇌ Formamide [periplasm]
   Genes: IX91_RS02485 or IX91_RS11300

76. Formate transport via diffusion (extracellular to periplasm)
   Formate [extracellular space] ⇌ Formate [periplasm]
   Genes: IX91_RS02485 or IX91_RS06625 or IX91_RS06030 or IX91_RS05685 or IX91_RS11300

77. D-fructose transport via diffusion (extracellular to periplasm)
   D-Fructose [extracellular space] ⇌ D-Fructose [periplasm]
   Genes: IX91_RS02485 or IX91_RS05685 or IX91_RS11300

78. D-fructuronate transport via diffusion (extracellular)
   D-Fructuronate [extracellular space] ⇌ D-Fructuronate [periplasm]
   Genes: IX91_RS02485 or IX91_RS05685 or IX91_RS11300

79. Fumarate transport via diffusion (extracellular to periplasm)
   Fumarate [extracellular space] ⇌ Fumarate [periplasm]
   Genes: IX91_RS02485 or IX91_RS05685 or IX91_RS11300

80. Fusidic acid transport via diffusion (extracellular to periplasm)
   Fusidic acid [extracellular space] ⇌ Fusidic acid [periplasm]
   Genes: IX91_RS02485 or IX91_RS05685 or IX91_RS11300

81. D-glucose 1-phosphate transport via diffusion
   D-Glucose 1-phosphate [extracellular space] ⇌ D-Glucose 1-phosphate [periplasm]
   Genes: IX91_RS02485 or IX91_RS05685 or IX91_RS11300

82. Glycero-3-phosphocholine transport via diffusion (extracellular to periplasm)
   Sn-Glycero-3-phosphocholine [extracellular space] ⇌ Sn-Glycero-3-phosphocholine [periplasm]
   Genes: IX91_RS02485 or IX91_RS05685 or IX91_RS11300

83. Glycero-3-phosphoethanolamine transport via diffusion (extracellular to periplasm)
   Sn-Glycero-3-phosphoethanolamine [extracellular space] ⇌ Sn-Glycero-3-phosphoethanolamine [periplasm]
   Genes: IX91_RS02485 or IX91_RS05685 or IX91_RS11300

84. Glycerophoglycerol transport via diffusion (extracellular to periplasm)
   Glycerophosphoglycerol [extracellular space] ⇌ Glycerophosphoglycerol [periplasm]
   Genes: IX91_RS02485 or IX91_RS05685 or IX91_RS11300

85. Glycero-3-phospho-1-inositol transport via diffusion (extracellular to periplasm)
   Sn-Glycero-3-phospho-1-inositol [extracellular space] ⇌ Sn-Glycero-3-phospho-1-inositol [periplasm]
   Genes: IX91_RS02485 or IX91_RS05685 or IX91_RS11300

86. Glycerophosphserine transport via diffusion (extracellular to periplasm)
   Glycerophosphoserine [extracellular space] ⇌ Glycerophosphoserine [periplasm]
   Genes: IX91_RS02485 or IX91_RS05685 or IX91_RS11300

87. Glucose 6-phosphate transport via diffusion (extracellular to periplasm)
   D-Glucose 6-phosphate [extracellular space] ⇌ D-Glucose 6-phosphate [periplasm]
   Genes: IX91_RS02485 or IX91_RS05685 or IX91_RS11300

88. D-galactose 1-phosphate transport via diffusion (extracellular to periplasm)
   Alpha-D-Galactose 1-phosphate [extracellular space] ⇌ Alpha-D-Galactose 1-phosphate [periplasm]
   Genes: IX91_RS02485 or IX91_RS05685 or IX91_RS11300

89. Beta D-galactose transport via diffusion (extracellular to periplasm)
   Beta D-Galactose [extracellular space] ⇌ Beta D-Galactose [periplasm]
   Genes: IX91_RS02485 or IX91_RS05685 or IX91_RS11300

90. D-galactose transport via diffusion (extracellular to periplasm)
   D-Galactose [extracellular space] ⇌ D-Galactose [periplasm]
   Genes: IX91_RS02485 or IX91_RS05685 or IX91_RS11300

91. Galactitol transport via diffusion (extracellular to periplasm)
   Galactitol [extracellular space] ⇌ Galactitol [periplasm]
   Genes: IX91_RS02485 or IX91_RS05685 or IX91_RS11300

92. D-glucosamine 6-phosphate transport via diffusion (extracellular to periplasm)
   D-Glucosamine 6-phosphate [extracellular space] ⇌ D-Glucosamine 6-phosphate [periplasm]
   Genes: IX91_RS02485 or IX91_RS05685 or IX91_RS11300

93. D-gluconate transport via diffusion (extracellular to periplasm)
   D-Gluconate [extracellular space] ⇌ D-Gluconate [periplasm]
   Genes: IX91_RS02485 or IX91_RS05685 or IX91_RS11300

94. Glucose transport via diffusion (extracellular to periplasm)
   D-Glucose [extracellular space] ⇌ D-Glucose [periplasm]
   Genes: IX91_RS02485 or IX91_RS22015 or IX91_RS05685 or IX91_RS11300

95. D-glucuronate 1-phosphate transport via diffusion (extracellular to periplasm)
   D-Glucuronate 1-phosphate [extracellular space] ⇌ D-Glucuronate 1-phosphate [periplasm]
   Genes: IX91_RS02485 or IX91_RS05685 or IX91_RS11300

96. D-glucuronat transport via diffusion (extracellular to periplasm)
   D-Glucuronate [extracellular space] ⇌ D-Glucuronate [periplasm]
   Genes: IX91_RS02485 or IX91_RS06625 or IX91_RS06030 or IX91_RS05685 or IX91_RS11300

97. L-glutamine transport via diffusion (extracellular to periplasm)
   L-Glutamine [extracellular space] ⇌ L-Glutamine [periplasm]
   Genes: IX91_RS02485 or IX91_RS05685 or IX91_RS11300

98. L-glutamate transport via diffusion (extracellular to periplasm)
   L-Glutamate [extracellular space] ⇌ L-Glutamate [periplasm]
   Genes: IX91_RS02485 or IX91_RS05685 or IX91_RS11300

99. Glycine betaine transport via diffusion (extracellular to periplasm)
   Glycine betaine [extracellular space] ⇌ Glycine betaine [periplasm]
   Genes: IX91_RS02485 or IX91_RS05685 or IX91_RS11300

Subsystem: Transport, Outer Membrane Porin